Francisella cf. novicida Fx1
============================

Carbohydrate-active enzymes of this genome, by CAZy family (locus or protein name [GenBank protein]).
Taxonomy ID: 984129
Lineage: cellular organisms; Bacteria; Pseudomonadati; Pseudomonadota; Gammaproteobacteria; Thiotrichales; Francisellaceae; Francisella; Francisella tularensis; Francisella tularensis subsp. novicida
Glycoside Hydrolases (GH) in 20 proteins; GlycosylTransferases (GT) in 21 proteins; Carbohydrate Esterases (CE) in 2 proteins; Auxiliary Activitys (AA) in 1 proteins; Carbohydrate-Binding Modules (CBM) in 7 proteins

GH3
  FNFX1_0815 (probable fragment) [AEB27763.1]
  FNFX1_1510 [AEE87896.1]
GH18
  FNFX1_1685 [AEE88070.1]
GH18+CBM5+CBM5+CBM5
  FNFX1_0621 [AEB27569.1]
GH23
  FNFX1_0480 [AEB27428.1]
GH31
  FNFX1_0905 [AEB27853.1]
  FNFX1_0941 [AEE87327.1]
GH32
  FNFX1_0048 [AEB26996.1]
GH33
  FNFX1_0479 [AEB27427.1]
GH37
  FNFX1_1366 [AEE87752.1]
GH42
  FNFX1_0516 [AEB27464.1]
GH73
  FNFX1_0917 [AEE87303.1]
  FNFX1_1308 [AEE87694.1]
GH77
  FNFX1_0505 [AEB27453.1]
GH102
  FNFX1_1329 [AEE87715.1]
GHnc
  FNFX1_0949 [AEE87335.1]
  FNFX1_1011 [AEE87397.1]
GT2
  FNFX1_0535 [AEB27483.1]
  FNFX1_0306 [AEB27254.1]
  FNFX1_1437 [AEE87823.1]
  FNFX1_1258 [AEE87644.1]
  FNFX1_1259 [AEE87645.1]
GT4
  FNFX1_0123 [AEB27071.1]
  FNFX1_1257 [AEE87643.1]
  FNFX1_1295 [AEE87681.1]
  FNFX1_1263 [AEE87649.1]
  FNFX1_1465 [AEE87851.1]
  FNFX1_1460 [AEE87846.1]
GT5
  FNFX1_0503 [AEB27451.1]
GT8
  FNFX1_1297 (fragment) [AEE87683.1]
GT19
  FNFX1_1513 [AEE87899.1]
GT28
  FNFX1_1244 [AEE87630.1]
GT30
  FNFX1_1506 [AEE87892.1]
GT35
  FNFX1_0504 [AEB27452.1]
GT83
  FNFX1_0536 [AEB27484.1]
GT107
  FNFX1_1260 [AEE87646.1]
GT119
  FNFX1_0533 [AEB27481.1]
GT121
  FNFX1_1298 [AEE87684.1]
CE9
  FNFX1_1195 [AEE87581.1]
CE11
  FNFX1_0161 (fragment) [AEB27109.1]
AA10+CBM5
  FNFX1_1241 [AEE87627.1]
CBM48+GH13
  FNFX1_0500 [AEB27448.1]
  FNFX1_0499 [AEB27447.1]
CBM73+CBM5
  FNFX1_1521 [AEE87907.1]
CBM73+GH18
  FNFX1_1780 [AEE88165.1]